One subsystem of Gut microbiome atlas model msp_1238, a genome-scale metabolic model of unclassified Oscillibacter (metagenomic species pangenome msp_1238): 4 reactions.
The model file names no subsystems; reactions are grouped by the subsystem or pathway that their identifiers have in BiGG, VMH, KEGG or MetaCyc, so a group may be only a fragment of its pathway.

reaction | equation | compartment | EC | gene rule | PMID
L-Tryptophan:oxygen 2-oxidoreductase(decarboxylating) | O2 + L-Tryptophan => H2O + CO2 + Indole-3-acetamide | cytosol | 1.13.12.3 | - | -
Indole-3-acetamide amidohydrolase | H2O + Indole-3-acetamide => NH3 + Indoleacetate | cytosol | 3.5.1.4 | - | -
3-Indoleacetonitrile aminohydrolase | 2 H2O + 3-Indoleacetonitrile <=> NH3 + Indoleacetate | cytosol | 3.5.5.1 | - | -
2-Amino-3-carboxymuconate semialdehyde carboxy-lyase | 2 H+ + 2-Amino-3-carboxymuconate semialdehyde <=> CO2 + 2-Aminomuconate semialdehyde | cytosol | 4.1.1.45 | - | -

Subsystem: Tryptophan metabolism